(R)-mevalonate degradation in Weeksella virosa DSM 16922

Class: Metabolic intermediate metabolism. Proteins placed by automatic annotation (unreviewed entries).

Sub-pathway: (S)-3-hydroxy-3-methylglutaryl-CoA from (R)-mevalonate
Step 1 of 1: hydroxymethylglutaryl-CoA reductase (EC 1.1.1.88). Genes: Weevi_0786 (F0P0T5)
  (R)-mevalonate + 2 NAD(+) + CoA = (3S)-3-hydroxy-3-methylglutaryl-CoA + 2 NADH + 2 H(+) [RHEA:14833]
